Fatty acid oxidation in Klebsiella michiganensis M1
Subsystem of AGORA2 Klebsiella michiganensis M1, a genome-scale metabolic model of Klebsiella michiganensis M1, version 2.01. It holds 8 reactions and 12 genes.
Reactions are grouped by the subsystem they have in other AGORA2 strains.

- Acetyl-CoA + Butanoyl-CoA ⇌ 3-Oxohexanoyl-CoA + CoA in the cytoplasm. acetyl-CoA C-acyltransferase (butanoyl-CoA) (r) (EC 2.3.1.16), encoded by Klebsiella_michiganensis_M1__.RAST.CDS.1310 or Klebsiella_michiganensis_M1__.RAST.CDS.55 or Klebsiella_michiganensis_M1__.RAST.CDS.5089 or Klebsiella_michiganensis_M1__.RAST.CDS.5088 or Klebsiella_michiganensis_M1__.RAST.CDS.102 or Klebsiella_michiganensis_M1__.RAST.CDS.55 or Klebsiella_michiganensis_M1__.RAST.CDS.1310 or Klebsiella_michiganensis_M1__.RAST.CDS.3627 or Klebsiella_michiganensis_M1__.RAST.CDS.4106 or Klebsiella_michiganensis_M1__.RAST.CDS.5089 or Klebsiella_michiganensis_M1__.RAST.CDS.5088 or Klebsiella_michiganensis_M1__.RAST.CDS.102. MetaNetX MNXR343.
- Acetyl-CoA + Hexanoyl-CoA (n-C6:0CoA) ⇌ 3-Oxooctanoyl-CoA + CoA in the cytoplasm. acetyl-CoA C-acyltransferase (hexanoyl-CoA) (r) (EC 2.3.1.16), encoded by Klebsiella_michiganensis_M1__.RAST.CDS.55 or Klebsiella_michiganensis_M1__.RAST.CDS.1310 or Klebsiella_michiganensis_M1__.RAST.CDS.5089 or Klebsiella_michiganensis_M1__.RAST.CDS.102 or Klebsiella_michiganensis_M1__.RAST.CDS.5088. MetaNetX MNXR344.
- Acetyl-CoA + Octanoyl-CoA (n-C8:0CoA) ⇌ 3-Oxodecanoyl-CoA + CoA in the cytoplasm. acetyl-CoA C-acyltransferase (octanoyl-CoA) (r) (EC 2.3.1.16), encoded by Klebsiella_michiganensis_M1__.RAST.CDS.102 or Klebsiella_michiganensis_M1__.RAST.CDS.5088 or Klebsiella_michiganensis_M1__.RAST.CDS.5089 or Klebsiella_michiganensis_M1__.RAST.CDS.55 or Klebsiella_michiganensis_M1__.RAST.CDS.1310. MetaNetX MNXR345.
- Acetyl-CoA + Decanoyl-CoA (n-C10:0CoA) ⇌ 3-Oxododecanoyl-CoA + CoA in the cytoplasm. acetyl-CoA C-acyltransferase (decanoyl-CoA) (r) (EC 2.3.1.16), encoded by Klebsiella_michiganensis_M1__.RAST.CDS.5088 or Klebsiella_michiganensis_M1__.RAST.CDS.102 or Klebsiella_michiganensis_M1__.RAST.CDS.5089 or Klebsiella_michiganensis_M1__.RAST.CDS.1310 or Klebsiella_michiganensis_M1__.RAST.CDS.55. MetaNetX MNXR346.
- Acetyl-CoA + Dodecanoyl-CoA (n-C12:0CoA) ⇌ 3-Oxotetradecanoyl-CoA + CoA in the cytoplasm. acetyl-CoA C-acyltransferase (dodecanoyl-CoA) (r) (EC 2.3.1.16), encoded by Klebsiella_michiganensis_M1__.RAST.CDS.5089 or Klebsiella_michiganensis_M1__.RAST.CDS.5088 or Klebsiella_michiganensis_M1__.RAST.CDS.102 or Klebsiella_michiganensis_M1__.RAST.CDS.1310 or Klebsiella_michiganensis_M1__.RAST.CDS.55. MetaNetX MNXR347.
- Acetyl-CoA + Tetradecanoyl-CoA (n-C14:0CoA) ⇌ 3-oxopalmitoyl-CoA(4-) + CoA in the cytoplasm. acetyl-CoA C-acyltransferase (tetradecanoyl-CoA) (r) (EC 2.3.1.16), encoded by Klebsiella_michiganensis_M1__.RAST.CDS.1310 or Klebsiella_michiganensis_M1__.RAST.CDS.55 or Klebsiella_michiganensis_M1__.RAST.CDS.5089 or Klebsiella_michiganensis_M1__.RAST.CDS.5088 or Klebsiella_michiganensis_M1__.RAST.CDS.102. MetaNetX MNXR348.
- acyl carrier protein + Acetyl-CoA ⇌ Acetyl-ACP + CoA in the cytoplasm. Acetyl Coenzyme A Acp Transacylase (EC 2.3.1.38), encoded by (Klebsiella_michiganensis_M1__.RAST.CDS.3217 or Klebsiella_michiganensis_M1__.RAST.CDS.5531) and Klebsiella_michiganensis_M1__.RAST.CDS.3213. MetaNetX MNXR35617.
- acyl carrier protein + Malonyl-CoA ⇌ CoA + Malonyl-[acyl-carrier protein] in the cytoplasm. Malonyl Coenzyme A-Acp Transacylase (EC 2.3.1.85), encoded by Klebsiella_michiganensis_M1__.RAST.CDS.3214 or Klebsiella_michiganensis_M1__.RAST.CDS.4089. MetaNetX MNXR35619.

Genes: Klebsiella_michiganensis_M1__.RAST.CDS.1310, Klebsiella_michiganensis_M1__.RAST.CDS.55, Klebsiella_michiganensis_M1__.RAST.CDS.5089, Klebsiella_michiganensis_M1__.RAST.CDS.5088, Klebsiella_michiganensis_M1__.RAST.CDS.102, Klebsiella_michiganensis_M1__.RAST.CDS.3627, Klebsiella_michiganensis_M1__.RAST.CDS.4106, Klebsiella_michiganensis_M1__.RAST.CDS.3217, Klebsiella_michiganensis_M1__.RAST.CDS.5531, Klebsiella_michiganensis_M1__.RAST.CDS.3213, Klebsiella_michiganensis_M1__.RAST.CDS.3214, Klebsiella_michiganensis_M1__.RAST.CDS.4089